A KEGG organism pathway
Organism: Anser brachyrhynchus (Pink-footed goose)
Genes are placed on KEGG's reference pathway by orthology. The organism may not use every step.
Only part of this genome's gene assignments is listed here.

Reactions
  D-Glucose => D-Glucose 6-phosphate. ATP + D-Glucose <=> ADP + D-Glucose 6-phosphate (R00299, EC 2.7.1.1). Catalysed by hexokinase: HK3 (308177604), LOC308182977 (308182977).

Name of this pathway: Neomycin, kanamycin and gentamicin biosynthesis - Anser brachyrhynchus (Pink-footed goose)
KEGG pathway abrc00524
Class: Metabolism > Biosynthesis of other secondary metabolites
